D-alanine biosynthesis in Nocardia vermiculata

Class: Amino-acid biosynthesis. Proteins placed by automatic annotation (unreviewed entries).

Sub-pathway: D-alanine from L-alanine
Step 1 of 1: alanine racemase (EC 5.1.1.1). Genes: HGA08_09555 (A0A846XXM9)
  L-alanine = D-alanine [RHEA:20249]
